Amino sugar and nucleotide sugar metabolism in unclassified Clostridiales 2 (metagenomic species pangenome msp_1855)
Subsystem of Gut microbiome atlas model msp_1855, a genome-scale metabolic model of unclassified Clostridiales 2 (metagenomic species pangenome msp_1855). It holds 10 reactions.
The model file names no subsystems; reactions are grouped by the subsystem or pathway that their identifiers have in BiGG, VMH, KEGG or MetaCyc, so a group may be only a fragment of its pathway.

reaction | equation | compartment | EC | gene rule | PMID
rxn00016: Hexosaminidase | H2O + Chitobiose → 2 N-Acetyl-D-glucosamine | cytosol | 3.2.1.52 | - | -
rxn01485: D-Glucosamine 1-phosphate 1,6-phosphomutase | D-Glucosamine1-phosphate ⇌ D-Glucosamine phosphate | cytosol | 5.4.2.10, 5.4.2.2 | - | -
rxn00552: D-Glucosamine-6-phosphate ketol-isomerase(deaminating) | H2O + D-Glucosamine phosphate ⇌ NH3 + D-fructose-6-phosphate | cytosol | 3.5.99.6 | - | -
rxn03638: Acetyl-CoA:D-glucosamine-1-phosphate N-acetyltransferase | Acetyl-CoA + D-Glucosamine1-phosphate → CoA + H+ + N-Acetyl-D-glucosamine1-phosphate | cytosol | 2.3.1.157, 2.3.1.4 | - | -
rxn00293: UTP:N-acetyl-alpha-D-glucosamine-1-phosphate uridylyltransferase | UTP + N-Acetyl-D-glucosamine1-phosphate ⇌ PPi + UDP-N-acetylglucosamine | cytosol | 2.7.7.23 | - | -
rxn00297: UDP-N-acetyl-D-glucosamine 2-epimerase | UDP-N-acetylglucosamine ⇌ UDP-N-acetyl-D-mannosamine | cytosol | 5.1.3.14 | - | -
rxn01953 | H2O + UDP-N-acetyl-D-mannosamine → UDP + N-Acetyl-D-mannosamine | cytosol | 3.1.4.-, 5.1.3.14 | - | -
rxn00461: Phosphoenolpyruvate:UDP-N-acetyl-D-glucosamine | UDP-N-acetylglucosamine + Phosphoenolpyruvate ⇌ Phosphate + H+ + UDP-N-acetylglucosamine enolpyruvate | cytosol | 2.5.1.7 | - | -
rxn02284: UDP-N-acetylmuramate:NADP+ oxidoreductase | NADH + H+ + UDP-N-acetylglucosamine enolpyruvate → NAD + UDP-MurNAc | cytosol | 1.1.1.158 | - | -
rxn02285: UDP-N-acetylmuramate:NADP+ oxidoreductase | NADPH + H+ + UDP-N-acetylglucosamine enolpyruvate → NADP + UDP-MurNAc | cytosol | 1.1.1.158 | - | -